Thiamine diphosphate biosynthesis in Aspergillus vadensis CBS 113365

Class: Cofactor biosynthesis. Proteins placed by automatic annotation (unreviewed entries).

Sub-pathway: thiamine diphosphate from thiamine
Step 1 of 1: thiamine diphosphokinase (EC 2.7.6.2). Genes: BO88DRAFT_487540 (A0A319BCS4)
  thiamine + ATP = thiamine diphosphate + AMP + H(+) [RHEA:11576]

Sub-pathway: thiamine phosphate from 4-amino-2-methyl-5-diphosphomethylpyrimidine and 4-methyl-5-(2-phosphoethyl)-thiazole
Step 1 of 1: thiamine phosphate synthase (EC 2.5.1.3); hydroxyethylthiazole kinase (EC 2.7.1.50). Genes: BO88DRAFT_403414 (A0A319C7E6)
  2-[(2R,5Z)-2-carboxy-4-methylthiazol-5(2H)-ylidene]ethyl phosphate + 4-amino-2-methyl-5-(diphosphooxymethyl)pyrimidine + 2 H(+) = thiamine phosphate + CO2 + diphosphate [RHEA:47844]
  4-methyl-5-(2-phosphooxyethyl)-thiazole + 4-amino-2-methyl-5-(diphosphooxymethyl)pyrimidine + H(+) = thiamine phosphate + diphosphate [RHEA:22328]
  2-(2-carboxy-4-methylthiazol-5-yl)ethyl phosphate + 4-amino-2-methyl-5-(diphosphooxymethyl)pyrimidine + 2 H(+) = thiamine phosphate + CO2 + diphosphate [RHEA:47848]
  5-(2-hydroxyethyl)-4-methylthiazole + ATP = 4-methyl-5-(2-phosphooxyethyl)-thiazole + ADP + H(+) [RHEA:24212]

Not placed at a step:
Member. Genes: BO88DRAFT_424632 (A0A319C4N3)
  N(6)-(pyridoxal phosphate)-L-lysyl-[4-amino-5-hydroxymethyl-2-methylpyrimidine phosphate synthase] + L-histidyl-[4-amino-5-hydroxymethyl-2-methylpyrimidine phosphate synthase] + 2 Fe(3+) + 4 H2O = L-lysyl-[4-amino-5-hydroxymethyl-2-methylpyrimidine phosphate synthase] + (2S)-2-amino-5-hydroxy-4-oxopentanoyl-[4-amino-5-hydroxymethyl-2-methylpyrimidine phosphate synthase] + 4-amino-2-methyl-5-(phosphooxymethyl)pyrimidine + 3-oxopropanoate + 2 Fe(2+) + 2 H(+) [RHEA:65756]
